Organism: Allium sativum
Source: MapMan bin assignment (PLAZA 5.0)

Genes assigned to this bin (2):
- Asa5G03128
- Asa4G04578

MapMan bin: Cellular respiration > oxidative phosphorylation > cytochrome c reductase complex > component QCR8
Identifier: 2.4.3.7
Parent bin: Cellular respiration > oxidative phosphorylation > cytochrome c reductase complex
